Regulon: GSMUA_Achr5G07400_001 targets (part 3 of 3)
Species: Musa acuminata
Database: PlantRegMap
Method: promoter scan with the factor's binding motif, no further support

Genes with the motif in their promoter, continued:
GSMUA_Achr3G10000_001, GSMUA_Achr11G00150_001, GSMUA_Achr8G06920_001, GSMUA_Achr2G05290_001, GSMUA_Achr9G22890_001, GSMUA_Achr10G27960_001, GSMUA_Achr1G08580_001, GSMUA_Achr5G23390_001, GSMUA_Achr3G08360_001, GSMUA_Achr7G26970_001, GSMUA_Achr4G02790_001, GSMUA_Achr1G24140_001, GSMUA_Achr2G09370_001, GSMUA_Achr10G03310_001, GSMUA_Achr10G25190_001, GSMUA_Achr3G21780_001, GSMUA_Achr6G01840_001, GSMUA_Achr7G25620_001, GSMUA_Achr5G24590_001, GSMUA_Achr3G27500_001, GSMUA_Achr3G02050_001, GSMUA_Achr7G00710_001, GSMUA_Achr1G17370_001, GSMUA_AchrUn_randomG13500_001, GSMUA_Achr11G23030_001,
GSMUA_Achr4G02550_001, GSMUA_Achr6G05920_001, GSMUA_Achr4G23890_001, GSMUA_AchrUn_randomG06670_001, GSMUA_Achr8G27190_001, GSMUA_Achr10G27920_001, GSMUA_Achr3G13070_001, GSMUA_AchrUn_randomG11620_001, GSMUA_Achr4G06980_001, GSMUA_Achr8G10930_001, GSMUA_Achr8G17460_001, GSMUA_Achr5G29000_001, GSMUA_Achr6G11580_001, GSMUA_Achr3G28110_001, GSMUA_Achr4G29370_001, GSMUA_AchrUn_randomG14320_001, GSMUA_Achr5G05210_001, GSMUA_Achr8G13960_001, GSMUA_Achr5G04850_001, GSMUA_Achr1G03210_001, GSMUA_Achr8G16000_001, GSMUA_Achr3G13720_001, GSMUA_Achr6G22700_001, GSMUA_AchrUn_randomG17390_001, GSMUA_Achr4G05860_001,
GSMUA_Achr3G29940_001, GSMUA_Achr7G02510_001, GSMUA_Achr3G18010_001, GSMUA_Achr4G09750_001, GSMUA_Achr7G13870_001, GSMUA_Achr5G14710_001, GSMUA_Achr9G22010_001, GSMUA_Achr9G27210_001, GSMUA_Achr8G06540_001, GSMUA_Achr8G30580_001, GSMUA_Achr11G16390_001, GSMUA_Achr6G07720_001, GSMUA_Achr2G06950_001, GSMUA_AchrUn_randomG23040_001, GSMUA_Achr10G18440_001, GSMUA_Achr11G06950_001, GSMUA_Achr8G02810_001, GSMUA_Achr5G27290_001, GSMUA_Achr5G27920_001, GSMUA_Achr1G20580_001, GSMUA_Achr8G31400_001, GSMUA_Achr10G16670_001, GSMUA_Achr6G31420_001, GSMUA_Achr8G15150_001, GSMUA_Achr1G07250_001,
GSMUA_Achr1G15480_001, GSMUA_Achr6G14950_001, GSMUA_Achr4G02240_001, GSMUA_Achr4G13890_001, GSMUA_Achr4G24300_001, GSMUA_Achr4G09400_001, GSMUA_Achr9G11570_001, GSMUA_Achr10G01900_001, GSMUA_Achr4G07580_001, GSMUA_Achr11G13290_001, GSMUA_Achr2G02570_001, GSMUA_Achr1G01650_001, GSMUA_Achr11G23360_001, GSMUA_Achr7G20570_001, GSMUA_Achr6G04170_001, GSMUA_Achr10G11170_001, GSMUA_Achr6G06530_001, GSMUA_Achr7G17500_001, GSMUA_Achr1G05280_001, GSMUA_Achr1G09430_001, GSMUA_Achr10G07480_001, GSMUA_Achr5G27640_001, GSMUA_Achr8G33610_001, GSMUA_Achr7G10790_001, GSMUA_AchrUn_randomG09690_001,
GSMUA_Achr9G01770_001, GSMUA_AchrUn_randomG00810_001, GSMUA_Achr8G09550_001, GSMUA_Achr6G31220_001, GSMUA_Achr6G05760_001, GSMUA_Achr6G36420_001, GSMUA_Achr7G24230_001, GSMUA_Achr3G13240_001, GSMUA_Achr3G09210_001, GSMUA_Achr3G24720_001, GSMUA_Achr6G25710_001, GSMUA_Achr8G27650_001, GSMUA_Achr8G17740_001, GSMUA_Achr9G20850_001, GSMUA_Achr8G24410_001, GSMUA_Achr10G17830_001, GSMUA_Achr3G29290_001, GSMUA_Achr4G19100_001, GSMUA_Achr8G21910_001, GSMUA_Achr11G07750_001, GSMUA_Achr1G27870_001, GSMUA_Achr4G01590_001, GSMUA_Achr11G15810_001, GSMUA_Achr9G08900_001, GSMUA_Achr7G01490_001,
GSMUA_Achr7G19820_001, GSMUA_Achr6G33960_001, GSMUA_Achr6G25220_001, GSMUA_Achr11G02190_001, GSMUA_Achr10G30840_001, GSMUA_Achr3G16080_001, GSMUA_Achr1G14520_001, GSMUA_Achr10G21080_001, GSMUA_AchrUn_randomG27900_001, GSMUA_Achr2G16660_001, GSMUA_Achr5G25580_001, GSMUA_Achr7G00650_001, GSMUA_Achr6G15770_001, GSMUA_Achr5G05840_001, GSMUA_AchrUn_randomG15720_001, GSMUA_Achr10G28230_001, GSMUA_Achr10G01390_001, GSMUA_Achr11G12100_001, GSMUA_Achr10G19110_001, GSMUA_Achr3G23700_001, GSMUA_Achr2G16560_001, GSMUA_Achr3G07850_001, GSMUA_Achr10G05340_001, GSMUA_Achr4G09790_001, GSMUA_Achr11G03730_001,
GSMUA_Achr3G25030_001, GSMUA_Achr5G01190_001, GSMUA_Achr7G05020_001, GSMUA_Achr1G05810_001, GSMUA_Achr5G13570_001, GSMUA_Achr2G05360_001, GSMUA_Achr1G02350_001, GSMUA_Achr5G00880_001, GSMUA_Achr6G21600_001, GSMUA_Achr7G05220_001, GSMUA_Achr1G02430_001, GSMUA_Achr3G13200_001, GSMUA_Achr3G18450_001, GSMUA_Achr6G16420_001, GSMUA_Achr8G04110_001, GSMUA_Achr3G26520_001, GSMUA_Achr2G09250_001, GSMUA_Achr2G18000_001, GSMUA_Achr11G11250_001, GSMUA_Achr9G01800_001, GSMUA_Achr9G07810_001, GSMUA_Achr3G31320_001, GSMUA_Achr3G13040_001, GSMUA_Achr7G14640_001, GSMUA_Achr4G02990_001,
GSMUA_Achr8G27420_001, GSMUA_Achr10G05520_001, GSMUA_Achr6G29810_001, GSMUA_Achr3G07710_001, GSMUA_Achr9G03940_001, GSMUA_Achr9G18290_001, GSMUA_Achr9G19760_001, GSMUA_Achr11G13470_001, GSMUA_Achr1G11890_001, GSMUA_Achr8G12390_001, GSMUA_Achr10G29020_001, GSMUA_Achr2G07770_001, GSMUA_Achr2G03600_001, GSMUA_Achr2G09380_001, GSMUA_Achr11G13790_001, GSMUA_Achr8G25880_001, GSMUA_Achr7G22460_001, GSMUA_Achr5G19210_001, GSMUA_Achr5G10580_001, GSMUA_Achr1G25230_001, GSMUA_Achr4G29740_001, GSMUA_Achr7G04410_001, GSMUA_Achr6G08100_001, GSMUA_Achr4G28900_001, GSMUA_AchrUn_randomG05870_001,
GSMUA_Achr2G15810_001, GSMUA_Achr9G16000_001, GSMUA_Achr5G18720_001, GSMUA_Achr3G08310_001, GSMUA_Achr9G13880_001, GSMUA_Achr6G29790_001, GSMUA_Achr8G05980_001, GSMUA_Achr10G17740_001, GSMUA_Achr5G02730_001, GSMUA_Achr9G27470_001, GSMUA_Achr6G04430_001, GSMUA_Achr3G15710_001, GSMUA_Achr1G17900_001, GSMUA_Achr2G07450_001, GSMUA_Achr2G15270_001, GSMUA_Achr4G10220_001, GSMUA_Achr11G21660_001, GSMUA_Achr1G20770_001, GSMUA_Achr7G09650_001, GSMUA_Achr4G24730_001, GSMUA_Achr9G18050_001, GSMUA_Achr8G30090_001, GSMUA_Achr4G28510_001, GSMUA_Achr7G10380_001, GSMUA_Achr3G28860_001,
GSMUA_Achr3G20820_001, GSMUA_Achr11G13600_001, GSMUA_Achr1G27770_001, GSMUA_Achr2G02480_001, GSMUA_Achr10G07590_001, GSMUA_Achr1G08820_001, GSMUA_Achr1G26620_001, GSMUA_Achr1G04010_001, GSMUA_Achr2G15320_001, GSMUA_Achr4G16200_001, GSMUA_Achr11G11910_001, GSMUA_Achr10G09240_001, GSMUA_Achr8G03580_001, GSMUA_Achr11G19790_001, GSMUA_Achr8G11090_001, GSMUA_Achr10G06400_001, GSMUA_Achr1G18490_001, GSMUA_Achr5G21670_001, GSMUA_Achr9G27720_001, GSMUA_Achr4G21070_001, GSMUA_Achr11G13610_001, GSMUA_Achr7G13730_001, GSMUA_Achr5G09230_001, GSMUA_Achr4G00200_001, GSMUA_Achr3G26480_001,
GSMUA_Achr5G29400_001, GSMUA_Achr6G29430_001, GSMUA_Achr6G23540_001, GSMUA_Achr3G07860_001, GSMUA_Achr11G25790_001, GSMUA_Achr10G22050_001, GSMUA_Achr7G09960_001, GSMUA_Achr11G11930_001, GSMUA_Achr11G16660_001, GSMUA_Achr2G02470_001, GSMUA_Achr4G31660_001, GSMUA_Achr6G35970_001, GSMUA_Achr8G08000_001, GSMUA_Achr2G12490_001, GSMUA_Achr8G15240_001, GSMUA_Achr3G21750_001, GSMUA_Achr6G36910_001, GSMUA_Achr8G04100_001, GSMUA_Achr4G14980_001, GSMUA_Achr10G08330_001, GSMUA_Achr4G07920_001, GSMUA_Achr2G01960_001, GSMUA_Achr3G32080_001, GSMUA_Achr6G29390_001, GSMUA_Achr6G29340_001,
GSMUA_Achr4G12770_001, GSMUA_Achr10G20310_001, GSMUA_Achr9G16370_001, GSMUA_Achr11G21630_001, GSMUA_AchrUn_randomG21240_001, GSMUA_Achr9G25890_001, GSMUA_Achr11G04750_001, GSMUA_Achr8G29200_001, GSMUA_Achr3G07570_001, GSMUA_Achr8G09580_001, GSMUA_Achr6G30670_001, GSMUA_AchrUn_randomG00300_001, GSMUA_Achr1G27240_001, GSMUA_Achr4G06340_001, GSMUA_Achr4G15602_001, GSMUA_Achr2G12040_001, GSMUA_Achr6G29770_001, GSMUA_Achr4G00290_001, GSMUA_Achr7G11090_001, GSMUA_Achr2G02280_001, GSMUA_Achr3G26400_001, GSMUA_Achr6G22380_001, GSMUA_Achr1G12060_001, GSMUA_AchrUn_randomG23390_001, GSMUA_Achr7G00340_001,
GSMUA_Achr6G11480_001, GSMUA_Achr9G19780_001, GSMUA_Achr9G28610_001, GSMUA_Achr10G05920_001, GSMUA_Achr2G15700_001, GSMUA_Achr1G22080_001, GSMUA_Achr5G05850_001, GSMUA_Achr4G30560_001, GSMUA_Achr10G28060_001, GSMUA_Achr9G12930_001, GSMUA_Achr1G20270_001, GSMUA_AchrUn_randomG27760_001, GSMUA_Achr7G07440_001, GSMUA_Achr6G06480_001, GSMUA_Achr1G01560_001, GSMUA_Achr10G25130_001, GSMUA_Achr3G12350_001, GSMUA_Achr6G31890_001, GSMUA_Achr9G12590_001, GSMUA_Achr4G07460_001, GSMUA_Achr4G03580_001, GSMUA_Achr6G02440_001, GSMUA_Achr6G34470_001, GSMUA_Achr7G20850_001, GSMUA_Achr5G04580_001,
GSMUA_Achr5G26180_001, GSMUA_Achr7G22710_001, GSMUA_Achr2G15080_001, GSMUA_Achr4G11440_001, GSMUA_Achr2G15650_001, GSMUA_Achr7G03080_001, GSMUA_Achr1G02660_001, GSMUA_Achr11G25710_001, GSMUA_Achr10G17050_001, GSMUA_Achr7G09040_001, GSMUA_Achr3G06020_001, GSMUA_Achr2G17650_001, GSMUA_Achr3G07280_001, GSMUA_Achr9G06760_001, GSMUA_Achr5G21510_001, GSMUA_Achr5G05800_001, GSMUA_Achr8G04510_001, GSMUA_Achr8G25240_001, GSMUA_Achr3G22760_001, GSMUA_Achr11G17360_001, GSMUA_Achr9G21270_001, GSMUA_Achr6G25770_001, GSMUA_AchrUn_randomG04500_001, GSMUA_Achr10G25610_001, GSMUA_Achr9G20360_001,
GSMUA_Achr9G05820_001, GSMUA_Achr4G29290_001, GSMUA_Achr8G30760_001, GSMUA_Achr3G27900_001, GSMUA_Achr10G30360_001, GSMUA_Achr7G16870_001, GSMUA_Achr5G18830_001, GSMUA_Achr11G10740_001, GSMUA_Achr7G25310_001, GSMUA_Achr9G13632_001, GSMUA_Achr8G05590_001, GSMUA_Achr10G23870_001, GSMUA_Achr5G10260_001, GSMUA_Achr8G16740_001, GSMUA_Achr5G19580_001, GSMUA_Achr3G03640_001, GSMUA_Achr8G05690_001, GSMUA_Achr10G05650_001, GSMUA_Achr9G13030_001, GSMUA_Achr8G10920_001, GSMUA_Achr7G03430_001, GSMUA_Achr3G06790_001, GSMUA_Achr3G22080_001, GSMUA_Achr6G24980_001, GSMUA_Achr3G11820_001,
GSMUA_Achr1G18410_001, GSMUA_Achr3G17700_001, GSMUA_Achr3G29134_001, GSMUA_Achr10G00640_001, GSMUA_Achr10G07800_001, GSMUA_Achr2G01920_001, GSMUA_Achr3G09670_001, GSMUA_Achr9G25480_001, GSMUA_Achr10G22760_001, GSMUA_Achr7G07150_001, GSMUA_Achr9G23770_001, GSMUA_Achr2G06450_001, GSMUA_Achr8G03830_001, GSMUA_Achr7G24640_001, GSMUA_Achr11G11710_001, GSMUA_Achr8G26320_001, GSMUA_Achr5G09540_001, GSMUA_Achr3G32200_001, GSMUA_Achr11G24720_001, GSMUA_Achr2G23160_001, GSMUA_Achr4G31780_001, GSMUA_Achr4G29090_001, GSMUA_AchrUn_randomG22690_001, GSMUA_Achr7G20780_001, GSMUA_Achr10G09600_001,
GSMUA_Achr5G09340_001, GSMUA_Achr4G09860_001, GSMUA_Achr4G07620_001, GSMUA_Achr10G06900_001, GSMUA_Achr11G21800_001, GSMUA_Achr1G21280_001, GSMUA_Achr4G33400_001, GSMUA_Achr8G01970_001, GSMUA_Achr5G17930_001, GSMUA_Achr4G16890_001, GSMUA_Achr3G14700_001, GSMUA_Achr11G14710_001, GSMUA_Achr4G10630_001, GSMUA_Achr6G09640_001, GSMUA_Achr6G14800_001, GSMUA_Achr4G31980_001, GSMUA_Achr1G17840_001, GSMUA_Achr2G02760_001, GSMUA_Achr6G04450_001, GSMUA_Achr2G15230_001, GSMUA_Achr7G02800_001, GSMUA_Achr3G25110_001, GSMUA_Achr7G27140_001, GSMUA_Achr6G29150_001, GSMUA_Achr7G25070_001,
GSMUA_Achr8G01800_001, GSMUA_Achr2G13340_001, GSMUA_Achr3G22680_001, GSMUA_Achr3G21140_001, GSMUA_Achr9G27040_001, GSMUA_Achr7G03580_001, GSMUA_Achr2G23040_001, GSMUA_Achr6G24050_001, GSMUA_AchrUn_randomG01280_001, GSMUA_Achr8G20450_001, GSMUA_Achr8G05250_001, GSMUA_Achr1G18160_001, GSMUA_Achr6G20860_001, GSMUA_Achr9G14810_001, GSMUA_AchrUn_randomG27790_001, GSMUA_Achr4G26840_001, GSMUA_Achr4G19080_001, GSMUA_Achr8G33760_001, GSMUA_Achr4G15580_001, GSMUA_Achr6G24210_001, GSMUA_Achr9G30390_001, GSMUA_Achr8G03430_001, GSMUA_Achr3G22090_001, GSMUA_Achr8G27770_001, GSMUA_Achr6G03520_001,
GSMUA_Achr1G05040_001, GSMUA_Achr6G13090_001, GSMUA_Achr7G00670_001, GSMUA_Achr10G10260_001, GSMUA_Achr5G14060_001, GSMUA_Achr10G08210_001, GSMUA_Achr4G07370_001, GSMUA_AchrUn_randomG08340_001, GSMUA_Achr6G06060_001, GSMUA_Achr2G17520_001, GSMUA_Achr11G10550_001, GSMUA_Achr8G23610_001, GSMUA_Achr6G03230_001, GSMUA_Achr1G21040_001, GSMUA_Achr6G34130_001, GSMUA_Achr4G02690_001, GSMUA_Achr7G11830_001, GSMUA_Achr1G09390_001, GSMUA_Achr4G09890_001, GSMUA_Achr5G27500_001, GSMUA_Achr8G23650_001, GSMUA_Achr5G21980_001, GSMUA_Achr10G13090_001, GSMUA_Achr10G03610_001, GSMUA_AchrUn_randomG13180_001,
GSMUA_Achr10G05640_001, GSMUA_Achr5G07440_001, GSMUA_AchrUn_randomG05360_001, GSMUA_Achr6G14790_001, GSMUA_Achr4G29710_001, GSMUA_Achr11G03750_001, GSMUA_Achr11G18480_001, GSMUA_Achr1G18690_001, GSMUA_Achr2G18350_001, GSMUA_Achr8G09940_001, GSMUA_Achr6G01780_001, GSMUA_Achr2G19770_001, GSMUA_Achr9G01970_001, GSMUA_Achr8G33880_001, GSMUA_Achr6G33050_001, GSMUA_AchrUn_randomG01640_001, GSMUA_Achr8G14010_001, GSMUA_Achr8G02160_001, GSMUA_Achr3G18150_001, GSMUA_Achr9G16650_001, GSMUA_AchrUn_randomG18690_001, GSMUA_Achr2G13470_001, GSMUA_Achr9G00800_001, GSMUA_AchrUn_randomG07760_001, GSMUA_Achr4G13080_001,
GSMUA_Achr7G03010_001, GSMUA_Achr5G05160_001, GSMUA_Achr10G17720_001, GSMUA_Achr3G05820_001, GSMUA_Achr3G11560_001, GSMUA_Achr11G23180_001, GSMUA_Achr8G15320_001, GSMUA_Achr5G02690_001, GSMUA_Achr8G06840_001, GSMUA_Achr4G10560_001, GSMUA_Achr4G29470_001, GSMUA_Achr10G20480_001, GSMUA_AchrUn_randomG03410_001, GSMUA_Achr5G12380_001, GSMUA_Achr8G16110_001, GSMUA_Achr4G16860_001, GSMUA_Achr4G02420_001, GSMUA_Achr9G16500_001, GSMUA_Achr10G31490_001, GSMUA_Achr1G04230_001, GSMUA_Achr4G22120_001, GSMUA_Achr4G19530_001, GSMUA_Achr4G04250_001, GSMUA_Achr6G29620_001, GSMUA_Achr3G27010_001,
GSMUA_Achr5G11572_001, GSMUA_Achr6G11830_001, GSMUA_Achr2G17230_001, GSMUA_Achr10G07830_001, GSMUA_AchrUn_randomG01050_001, GSMUA_Achr8G22290_001, GSMUA_Achr2G20200_001, GSMUA_Achr8G31520_001, GSMUA_Achr5G25892_001, GSMUA_AchrUn_randomG10250_001, GSMUA_Achr10G25930_001, GSMUA_Achr10G14670_001, GSMUA_Achr7G10340_001, GSMUA_Achr9G24970_001, GSMUA_Achr1G23930_001, GSMUA_Achr9G16180_001, GSMUA_Achr7G17810_001, GSMUA_Achr4G12820_001, GSMUA_Achr5G22570_001, GSMUA_Achr9G06520_001, GSMUA_Achr8G33700_001, GSMUA_Achr7G19110_001, GSMUA_Achr6G20850_001, GSMUA_Achr1G06330_001, GSMUA_Achr5G23440_001,
GSMUA_Achr10G30070_001, GSMUA_Achr10G01550_001, GSMUA_Achr2G15180_001, GSMUA_Achr10G13720_001, GSMUA_Achr1G25630_001, GSMUA_Achr6G20710_001, GSMUA_AchrUn_randomG23100_001, GSMUA_Achr10G23020_001, GSMUA_Achr10G26460_001, GSMUA_Achr1G10950_001, GSMUA_Achr6G27700_001, GSMUA_Achr3G29340_001, GSMUA_Achr11G13480_001, GSMUA_Achr3G00270_001, GSMUA_Achr8G11260_001, GSMUA_Achr10G27480_001, GSMUA_Achr11G14960_001, GSMUA_Achr1G04170_001, GSMUA_Achr11G17160_001, GSMUA_Achr1G15920_001, GSMUA_Achr8G07870_001, GSMUA_Achr9G06380_001, GSMUA_Achr4G24940_001, GSMUA_Achr5G26050_001, GSMUA_Achr3G22660_001,
GSMUA_Achr6G02750_001, GSMUA_Achr7G13660_001, GSMUA_Achr10G13580_001, GSMUA_Achr4G11250_001, GSMUA_Achr5G18330_001, GSMUA_Achr8G06720_001, GSMUA_Achr2G03240_001, GSMUA_Achr4G05080_001, GSMUA_Achr5G23920_001, GSMUA_AchrUn_randomG02700_001, GSMUA_Achr9G27520_001, GSMUA_AchrUn_randomG19480_001, GSMUA_Achr6G11330_001, GSMUA_Achr2G17850_001, GSMUA_Achr10G06140_001, GSMUA_Achr11G26040_001, GSMUA_Achr9G26380_001, GSMUA_Achr6G28570_001, GSMUA_Achr1G07360_001, GSMUA_AchrUn_randomG15680_001, GSMUA_Achr7G02470_001, GSMUA_Achr6G15510_001, GSMUA_Achr6G06590_001, GSMUA_AchrUn_randomG07260_001, GSMUA_Achr1G08970_001,
GSMUA_Achr7G10010_001, GSMUA_Achr8G23370_001, GSMUA_Achr6G12460_001, GSMUA_Achr6G35240_001, GSMUA_Achr6G31840_001, GSMUA_Achr7G15350_001, GSMUA_Achr6G14820_001, GSMUA_Achr11G04440_001, GSMUA_Achr4G28030_001, GSMUA_Achr6G04440_001, GSMUA_Achr8G19560_001, GSMUA_Achr7G00790_001, GSMUA_Achr3G16450_001, GSMUA_Achr6G06090_001, GSMUA_Achr5G06090_001, GSMUA_Achr2G06810_001, GSMUA_Achr8G31150_001, GSMUA_Achr10G26350_001, GSMUA_AchrUn_randomG17240_001, GSMUA_Achr2G12110_001, GSMUA_Achr10G23050_001, GSMUA_AchrUn_randomG12040_001, GSMUA_Achr11G21410_001, GSMUA_Achr5G19870_001, GSMUA_Achr1G08560_001,
GSMUA_Achr1G05490_001, GSMUA_Achr4G32760_001, GSMUA_Achr1G22830_001, GSMUA_Achr4G04820_001, GSMUA_Achr6G33420_001, GSMUA_Achr11G11720_001, GSMUA_Achr9G17810_001, GSMUA_Achr7G02060_001, GSMUA_Achr9G01640_001, GSMUA_Achr2G05680_001, GSMUA_Achr4G08280_001, GSMUA_Achr5G20090_001, GSMUA_Achr6G33160_001, GSMUA_Achr11G01000_001, GSMUA_Achr6G31510_001, GSMUA_Achr10G19170_001, GSMUA_Achr2G02040_001, GSMUA_AchrUn_randomG12260_001, GSMUA_AchrUn_randomG12490_001, GSMUA_AchrUn_randomG17600_001, GSMUA_Achr11G18800_001, GSMUA_Achr3G26700_001, GSMUA_Achr4G19280_001, GSMUA_Achr9G09930_001, GSMUA_Achr6G32280_001,
GSMUA_Achr2G09700_001, GSMUA_Achr9G22240_001, GSMUA_Achr10G12470_001, GSMUA_Achr8G33590_001, GSMUA_Achr11G19270_001, GSMUA_Achr5G10320_001, GSMUA_Achr9G06540_001, GSMUA_Achr11G00340_001, GSMUA_Achr9G16860_001, GSMUA_Achr4G20530_001, GSMUA_Achr6G25940_001, GSMUA_AchrUn_randomG04250_001, GSMUA_Achr2G16980_001, GSMUA_Achr1G12200_001, GSMUA_Achr9G02000_001, GSMUA_Achr1G07110_001, GSMUA_Achr8G14370_001, GSMUA_AchrUn_randomG11410_001, GSMUA_Achr3G21150_001, GSMUA_Achr6G32500_001, GSMUA_Achr8G30240_001, GSMUA_Achr10G11380_001, GSMUA_Achr2G01230_001, GSMUA_Achr10G21600_001, GSMUA_Achr6G10640_001,
GSMUA_Achr8G31890_001, GSMUA_Achr4G26570_001, GSMUA_Achr5G21340_001, GSMUA_Achr4G07200_001, GSMUA_Achr7G10600_001, GSMUA_Achr8G11830_001, GSMUA_Achr4G04110_001, GSMUA_Achr7G20530_001, GSMUA_Achr7G02490_001, GSMUA_Achr1G27250_001, GSMUA_Achr11G05280_001, GSMUA_Achr5G13640_001, GSMUA_AchrUn_randomG04050_001, GSMUA_Achr3G02320_001, GSMUA_Achr10G04620_001, GSMUA_Achr3G32030_001, GSMUA_Achr11G06030_001, GSMUA_Achr9G30990_001, GSMUA_Achr3G26030_001, GSMUA_Achr7G23230_001, GSMUA_Achr2G03010_001, GSMUA_Achr5G19070_001, GSMUA_Achr8G01900_001, GSMUA_Achr3G27360_001, GSMUA_Achr1G26780_001,
GSMUA_Achr11G22700_001, GSMUA_Achr8G02630_001, GSMUA_Achr3G24230_001, GSMUA_Achr4G01870_001, GSMUA_Achr6G07590_001, GSMUA_Achr4G23320_001, GSMUA_AchrUn_randomG06770_001, GSMUA_Achr8G12050_001, GSMUA_Achr7G16210_001, GSMUA_Achr1G22070_001, GSMUA_Achr1G23360_001, GSMUA_Achr4G32200_001, GSMUA_Achr4G18950_001, GSMUA_Achr6G15620_001, GSMUA_Achr4G29320_001, GSMUA_Achr4G10170_001, GSMUA_Achr5G04900_001, GSMUA_Achr6G35560_001, GSMUA_Achr6G19290_001, GSMUA_Achr3G27990_001, GSMUA_Achr6G01300_001, GSMUA_Achr3G18640_001, GSMUA_Achr2G05320_001, GSMUA_Achr10G31330_001, GSMUA_Achr7G15540_001,
GSMUA_AchrUn_randomG16680_001, GSMUA_Achr1G17690_001, GSMUA_Achr9G17710_001, GSMUA_Achr9G26000_001, GSMUA_Achr4G17050_001, GSMUA_Achr1G02480_001, GSMUA_Achr11G21590_001, GSMUA_Achr9G16350_001, GSMUA_AchrUn_randomG22600_001, GSMUA_Achr10G27270_001, GSMUA_Achr4G28500_001, GSMUA_Achr5G17890_001, GSMUA_Achr10G19430_001, GSMUA_Achr10G23290_001, GSMUA_Achr1G20600_001, GSMUA_Achr7G08900_001, GSMUA_Achr8G14660_001, GSMUA_Achr4G23530_001, GSMUA_Achr8G25810_001, GSMUA_Achr1G15950_001, GSMUA_Achr2G18230_001, GSMUA_Achr8G07800_001, GSMUA_Achr6G22300_001, GSMUA_Achr11G13130_001, GSMUA_Achr10G16420_001,
GSMUA_Achr9G26930_001, GSMUA_Achr11G06260_001, GSMUA_Achr5G04350_001, GSMUA_Achr8G33210_001, GSMUA_Achr9G20400_001, GSMUA_Achr10G30230_001, GSMUA_Achr3G20510_001, GSMUA_Achr3G00870_001, GSMUA_Achr6G06240_001, GSMUA_Achr10G09050_001, GSMUA_Achr4G19840_001, GSMUA_Achr2G01410_001, GSMUA_Achr7G11800_001, GSMUA_Achr9G06110_001, GSMUA_Achr4G30220_001, GSMUA_Achr9G08260_001, GSMUA_Achr7G25560_001, GSMUA_Achr10G26010_001, GSMUA_Achr7G10700_001, GSMUA_AchrUn_randomG11740_001, GSMUA_Achr6G11210_001, GSMUA_Achr7G05400_001, GSMUA_Achr6G25140_001, GSMUA_Achr10G03070_001, GSMUA_Achr7G11640_001,
GSMUA_Achr6G14570_001, GSMUA_Achr3G18820_001, GSMUA_Achr5G22710_001, GSMUA_AchrUn_randomG26880_001, GSMUA_Achr8G34460_001, GSMUA_Achr7G11360_001, GSMUA_Achr8G15300_001, GSMUA_Achr3G03120_001, GSMUA_Achr4G16800_001, GSMUA_Achr10G07440_001, GSMUA_Achr1G04800_001, GSMUA_Achr8G33620_001, GSMUA_Achr10G06270_001, GSMUA_Achr8G18010_001, GSMUA_Achr1G18730_001, GSMUA_AchrUn_randomG00110_001, GSMUA_AchrUn_randomG16220_001, GSMUA_Achr5G11890_001, GSMUA_Achr10G22530_001, GSMUA_Achr10G07640_001, GSMUA_Achr9G27630_001, GSMUA_Achr5G17090_001, GSMUA_Achr1G09770_001, GSMUA_Achr9G29370_001, GSMUA_Achr3G25430_001,
GSMUA_Achr3G24850_001, GSMUA_Achr3G06560_001, GSMUA_Achr2G03430_001, GSMUA_Achr5G21030_001, GSMUA_Achr8G18570_001, GSMUA_Achr9G00130_001, GSMUA_Achr5G20220_001, GSMUA_Achr7G01270_001, GSMUA_Achr9G26850_001, GSMUA_Achr4G26100_001, GSMUA_Achr1G09860_001, GSMUA_Achr10G23660_001, GSMUA_Achr1G27970_001, GSMUA_Achr3G30960_001, GSMUA_Achr8G11270_001, GSMUA_Achr5G01820_001, GSMUA_Achr2G14800_001, GSMUA_Achr7G03940_001, GSMUA_Achr3G03440_001, GSMUA_Achr10G16650_001, GSMUA_Achr8G09040_001, GSMUA_Achr8G10960_001, GSMUA_Achr2G03380_001, GSMUA_Achr11G23650_001, GSMUA_Achr3G18270_001,
GSMUA_Achr10G09470_001, GSMUA_AchrUn_randomG22620_001, GSMUA_Achr6G01570_001, GSMUA_Achr9G24270_001, GSMUA_Achr10G07490_001, GSMUA_Achr2G06280_001, GSMUA_Achr8G22720_001, GSMUA_Achr1G27730_001, GSMUA_Achr8G21040_001, GSMUA_Achr9G10020_001, GSMUA_Achr1G20410_001, GSMUA_Achr3G26640_001, GSMUA_Achr1G05840_001, GSMUA_Achr11G03890_001, GSMUA_Achr2G20220_001, GSMUA_Achr11G17430_001, GSMUA_Achr3G08590_001, GSMUA_Achr7G12370_001, GSMUA_Achr2G12380_001, GSMUA_Achr6G33940_001, GSMUA_Achr5G14340_001, GSMUA_Achr4G15280_001, GSMUA_Achr1G17570_001, GSMUA_Achr7G02380_001, GSMUA_Achr6G11760_001,
GSMUA_Achr5G27930_001, GSMUA_Achr10G16880_001, GSMUA_Achr9G28300_001, GSMUA_Achr8G04200_001, GSMUA_Achr3G17530_001, GSMUA_Achr3G22810_001, GSMUA_Achr1G16810_001, GSMUA_Achr9G00210_001, GSMUA_Achr8G05260_001, GSMUA_Achr7G03860_001, GSMUA_Achr6G01490_001, GSMUA_Achr8G07200_001, GSMUA_Achr11G14380_001, GSMUA_Achr7G13360_001, GSMUA_Achr1G09870_001, GSMUA_Achr2G00790_001, GSMUA_Achr3G20910_001, GSMUA_Achr6G05750_001, GSMUA_Achr1G14560_001, GSMUA_Achr2G10920_001, GSMUA_Achr11G09770_001, GSMUA_Achr9G17440_001, GSMUA_Achr10G18730_001, GSMUA_Achr9G30560_001, GSMUA_Achr11G01190_001,
GSMUA_Achr8G06240_001, GSMUA_Achr6G11590_001, GSMUA_Achr6G25590_001, GSMUA_Achr6G15180_001, GSMUA_Achr4G04060_001, GSMUA_Achr4G10460_001, GSMUA_Achr4G06100_001, GSMUA_Achr2G18190_001, GSMUA_Achr7G19750_001, GSMUA_Achr1G11860_001, GSMUA_Achr1G21820_001, GSMUA_Achr6G34000_001, GSMUA_Achr8G30620_001, GSMUA_Achr5G28950_001, GSMUA_Achr6G15910_001, GSMUA_Achr7G07730_001, GSMUA_Achr4G15070_001, GSMUA_Achr3G26350_001, GSMUA_Achr10G24790_001, GSMUA_Achr3G19170_001, GSMUA_Achr1G27450_001, GSMUA_Achr9G06560_001, GSMUA_AchrUn_randomG07560_001, GSMUA_Achr1G06870_001, GSMUA_Achr9G01170_001,
GSMUA_Achr11G00570_001, GSMUA_Achr9G28590_001, GSMUA_Achr6G04510_001, GSMUA_Achr9G10032_001, GSMUA_Achr8G11410_001, GSMUA_Achr3G07790_001, GSMUA_Achr2G17210_001, GSMUA_Achr3G17000_001, GSMUA_Achr6G10840_001, GSMUA_Achr10G30690_001, GSMUA_Achr9G30800_001, GSMUA_Achr10G07810_001, GSMUA_Achr6G04160_001, GSMUA_Achr5G05520_001, GSMUA_Achr10G22170_001, GSMUA_Achr4G31110_001, GSMUA_Achr9G19770_001, GSMUA_Achr11G22260_001, GSMUA_Achr9G05670_001, GSMUA_AchrUn_randomG23230_001, GSMUA_Achr6G35000_001, GSMUA_Achr6G22190_001, GSMUA_Achr6G18670_001, GSMUA_Achr5G08720_001, GSMUA_AchrUn_randomG04340_001,
GSMUA_AchrUn_randomG05950_001, GSMUA_Achr4G32610_001, GSMUA_Achr2G03370_001, GSMUA_Achr5G20260_001, GSMUA_Achr11G23190_001, GSMUA_Achr5G20050_001, GSMUA_Achr4G03450_001, GSMUA_Achr8G26280_001, GSMUA_Achr8G24160_001, GSMUA_Achr10G21320_001, GSMUA_Achr4G28430_001, GSMUA_Achr7G09590_001, GSMUA_Achr8G10770_001, GSMUA_Achr5G27180_001, GSMUA_Achr5G13730_001, GSMUA_Achr7G09620_001, GSMUA_Achr4G10730_001, GSMUA_AchrUn_randomG26290_001, GSMUA_Achr11G06960_001, GSMUA_Achr5G03230_001, GSMUA_Achr8G33220_001, GSMUA_Achr1G03520_001, GSMUA_Achr1G16210_001, GSMUA_Achr6G26840_001, GSMUA_Achr5G03250_001,
GSMUA_Achr7G26990_001, GSMUA_Achr6G34280_001, GSMUA_Achr8G28010_001, GSMUA_Achr6G33510_001, GSMUA_Achr3G12660_001, GSMUA_Achr4G21440_001, GSMUA_AchrUn_randomG21310_001, GSMUA_Achr11G25750_001, GSMUA_Achr1G10690_001, GSMUA_Achr4G21110_001, GSMUA_Achr10G07610_001, GSMUA_Achr3G23960_001, GSMUA_Achr2G05020_001, GSMUA_Achr11G19330_001, GSMUA_Achr7G05030_001, GSMUA_Achr3G04560_001, GSMUA_AchrUn_randomG19900_001, GSMUA_Achr4G14240_001, GSMUA_Achr4G12210_001, GSMUA_Achr4G23010_001, GSMUA_Achr1G26710_001, GSMUA_Achr6G14140_001, GSMUA_Achr6G01790_001, GSMUA_Achr4G27490_001, GSMUA_Achr10G00630_001,
GSMUA_Achr6G18370_001, GSMUA_Achr7G04620_001, GSMUA_Achr7G18750_001, GSMUA_Achr8G16810_001, GSMUA_Achr10G13690_001, GSMUA_Achr1G09800_001, GSMUA_Achr4G20432_001, GSMUA_Achr3G29320_001, GSMUA_Achr6G15680_001, GSMUA_Achr9G02150_001, GSMUA_AchrUn_randomG13420_001, GSMUA_Achr4G06140_001, GSMUA_Achr5G12410_001, GSMUA_Achr1G23140_001, GSMUA_Achr6G05810_001, GSMUA_Achr7G08140_001, GSMUA_Achr4G19450_001, GSMUA_Achr5G05120_001, GSMUA_Achr8G22260_001, GSMUA_Achr10G09570_001, GSMUA_AchrUn_randomG15540_001, GSMUA_AchrUn_randomG12500_001, GSMUA_Achr1G07160_001, GSMUA_Achr2G21060_001, GSMUA_AchrUn_randomG17140_001,
GSMUA_Achr6G25950_001, GSMUA_Achr9G21160_001, GSMUA_Achr1G06410_001, GSMUA_Achr7G05810_001, GSMUA_Achr9G26200_001, GSMUA_Achr4G12760_001, GSMUA_Achr6G07790_001, GSMUA_Achr7G10780_001, GSMUA_AchrUn_randomG19580_001, GSMUA_Achr4G11020_001, GSMUA_Achr6G05950_001, GSMUA_Achr11G03200_001, GSMUA_Achr2G15620_001, GSMUA_Achr3G25560_001, GSMUA_AchrUn_randomG21840_001, GSMUA_Achr3G09190_001, GSMUA_Achr5G20970_001, GSMUA_Achr9G09260_001, GSMUA_Achr4G10420_001, GSMUA_Achr10G16250_001, GSMUA_Achr3G29750_001, GSMUA_Achr11G04990_001, GSMUA_Achr11G05300_001
